# Base excision repair - Citrifermentans bremense
KEGG pathway gbn03410
Organism: Citrifermentans bremense (Prokaryotes > Bacteria > Thermodesulfobacteriota > Citrifermentans)
Genes are placed on KEGG's reference pathway by orthology. The organism may not use every step.
Class: Genetic Information Processing > Replication and repair

Genes
  nfo (GEOBRER4_03390): deoxyribonuclease IV [K01151; EC 3.1.21.2]
  tag (GEOBRER4_29300): DNA-3-methyladenine glycosylase I [K01246; EC 3.2.2.20]
  ligA (GEOBRER4_27900): DNA ligase (NAD+) [K01972; EC 6.5.1.2]
  polA (GEOBRER4_03480): DNA polymerase I [K02335; EC 2.7.7.7]
  ung (GEOBRER4_33220): uracil-DNA glycosylase [K03648; EC 3.2.2.27]
  GEOBRER4_19430: putative 3-methyladenine DNA glycosylase [K03652; EC 3.2.2.21]
  recJ (GEOBRER4_22770): single-stranded-DNA-specific exonuclease [K07462; EC 3.1.-.-]
  mutM_1 (GEOBRER4_19620): formamidopyrimidine-DNA glycosylase [K10563; EC 3.2.2.23, 4.2.99.18]
  mutM_2 (GEOBRER4_33150): formamidopyrimidine-DNA glycosylase [K10563; EC 3.2.2.23, 4.2.99.18]
  nth_1 (GEOBRER4_21620): endonuclease III [K10773; EC 3.2.2.-, 4.2.99.18]
